Type VI secretion system in Bordetella petrii DSM 12804

Genome GCF_000067205.1 (Betaproteobacteria); 15 of 25 orthologous groups present.

- TssA, Type VI secretion system cap component TssA/VasJ/EvfE, contains ImpA_N domain (COG3515): BPET_RS12365 (WP_012249354.1, 516 aa), BPET_RS20915 (WP_012251007.1, 348 aa)
- TssB, Type VI secretion system sheath component TssB/VipA/Hcp2 (COG3516): BPET_RS12370 (WP_012249355.1, 172 aa), BPET_RS20910 (WP_012251006.1, 184 aa)
- TssC, Type VI secretion system sheath component TssC/VipB (COG3517): BPET_RS12375 (WP_012249356.1, 495 aa), BPET_RS20905 (WP_012251005.1, 500 aa)
- TssD, Type VI secretion system tube protein TssD/Hcp (COG3157): BPET_RS12380 (WP_012249357.1, 161 aa), BPET_RS20900 (WP_012251004.1, 161 aa)
- TssE, Type VI secretion system baseplate component TssE (COG3518): BPET_RS12385 (WP_012249358.1, 139 aa), BPET_RS20890 (WP_012251002.1, 186 aa)
- TssF, Type VI secretion system baseplate component TssF/VasA (COG3519): BPET_RS12390 (WP_012249359.1, 574 aa), BPET_RS20885 (WP_012251001.1, 634 aa)
- TssG, Type VI secretion system baseplate component TssG (COG3520): BPET_RS12395 (WP_012249360.1, 348 aa), BPET_RS20875 (WP_151209074.1, 358 aa)
- TssI, Type VI secretion system spike component VgrG/TssI (COG3501): BPET_RS02600 (WP_012247542.1, 794 aa), BPET_RS08190 (WP_012248537.1, 627 aa), BPET_RS12405 (WP_012249362.1, 822 aa)
- TssJ, Type VI secretion system outer membrane lipoprotein TssJ/VasD/EvfM/SciN (COG3521): BPET_RS12430 (WP_012249367.1, 242 aa), BPET_RS20845 (WP_041863121.1, 181 aa)
- TssK, Type VI secretion system baseplate component TssK/ImpJ/VasE (COG3522): BPET_RS12435 (WP_012249368.1, 464 aa), BPET_RS20840 (WP_012250993.1, 444 aa)
- TssL, Type VI secretion system membrane component TssL/VasF/DotU (COG3455): BPET_RS12440 (WP_012249369.1, 223 aa), BPET_RS20835 (WP_085970274.1, 420 aa)
- TssM, Type VI secretion system membrane component TssM/ImcF/VasK (COG3523): BPET_RS12445 (WP_231852688.1, 1310 aa), BPET_RS20830 (WP_012250991.1, 1203 aa)
- Fha1, Type VI secretion system component, contains N-terminal FHA domain (COG3456): BPET_RS25555 (WP_012250995.1, 389 aa)
- TagF, Type VI secretion system regulator TagF/ImpM/SciT (COG3913): BPET_RS20825 (WP_012250990.1, 234 aa)
- TagJ, Type VI secretion system component TagJ/ImpE (COG4455): BPET_RS20895 (WP_012251003.1, 271 aa)
Not found in this genome: TssN (COG6047), TssO (COG6048), PAAR (COG4104), TagO (COG6040), Tai4 (COG6045), Tsi6 (COG6042), Tsi6 (COG6043), TsiV (COG6046), Tae4 (COG6044), VasL (COG6041)
